folate polyglutamylation in Ectocarpus crouaniorum
Subsystem of 16bestgem Ectocarpus crouaniorum 2c MALE, a genome-scale metabolic model of Ectocarpus crouaniorum. It holds 5 reactions and 15 genes.

reaction | equation | compartment | EC | gene rule | PMID
FOLYLPOLYGLUTAMATESYNTH-RXN: FPGS | a tetrahydrofolate + L-glutamate + ATP -> a tetrahydrofolate + ADP + phosphate | cytosol | - | (E_crouaniorum_2c_M_contig60_15773_1) or (E_crouaniorum_2c_M_contig11_1525_1) or (E_crouaniorum_2c_M_contig50_14434_1) or (E_crouaniorum_2c_M_contig18_4154_1) or (E_crouaniorum_2c_M_contig14_2825_1) or (E_crouaniorum_2c_M_contig24_7165_1) or (E_crouaniorum_2c_M_contig2_5225_1) | -
FORMATETHFLIG-RXN: Formate:tetrahydrofolate ligase (ADP-forming) | a tetrahydrofolate + ATP + formate -> an N10-formyltetrahydrofolate + ADP + phosphate | cytosol | - | (E_crouaniorum_2c_M_contig9_17400_1) or (E_crouaniorum_2c_M_contig13_2402_1) or (E_crouaniorum_2c_M_contig20_5855_1) or (E_crouaniorum_2c_M_contig1_183_1) | -
FORMYLTHFGLUSYNTH-RXN | an N10-formyltetrahydrofolate + L-glutamate + ATP -> an N10-formyltetrahydrofolate + ADP + phosphate | cytosol | - | (E_crouaniorum_2c_M_contig18_4154_1) or (E_crouaniorum_2c_M_contig14_2825_1) or (E_crouaniorum_2c_M_contig24_7165_1) or (E_crouaniorum_2c_M_contig2_5225_1) or (E_crouaniorum_2c_M_contig60_15773_1) or (E_crouaniorum_2c_M_contig11_1525_1) or (E_crouaniorum_2c_M_contig50_14434_1) | -
GLYOHMETRANS-RXN: 5,10-Methylenetetrahydrofolate:glycine hydroxymethyltransferase | L-serine + a tetrahydrofolate <-> glycine + a 5,10-methylenetetrahydrofolate + H2O | cytosol | - | (E_crouaniorum_2c_M_contig16_3502_1) or (E_crouaniorum_2c_M_contig9_17420_1) or (E_crouaniorum_2c_M_contig25_7697_1) or (E_crouaniorum_2c_M_contig33_10167_1) | -
RXN0-2921 | a 5,10-methylenetetrahydrofolate + L-glutamate + ATP -> a 5,10-methylenetetrahydrofolate + ADP + phosphate | cytosol | - | (E_crouaniorum_2c_M_contig18_4154_1) or (E_crouaniorum_2c_M_contig60_15773_1) or (E_crouaniorum_2c_M_contig50_14434_1) or (E_crouaniorum_2c_M_contig14_2825_1) or (E_crouaniorum_2c_M_contig11_1525_1) or (E_crouaniorum_2c_M_contig24_7165_1) or (E_crouaniorum_2c_M_contig2_5225_1) | -

Genes: E_crouaniorum_2c_M_contig60_15773_1, E_crouaniorum_2c_M_contig11_1525_1, E_crouaniorum_2c_M_contig50_14434_1, E_crouaniorum_2c_M_contig18_4154_1, E_crouaniorum_2c_M_contig14_2825_1, E_crouaniorum_2c_M_contig24_7165_1, E_crouaniorum_2c_M_contig2_5225_1, E_crouaniorum_2c_M_contig9_17400_1, E_crouaniorum_2c_M_contig13_2402_1, E_crouaniorum_2c_M_contig20_5855_1, E_crouaniorum_2c_M_contig1_183_1, E_crouaniorum_2c_M_contig16_3502_1, E_crouaniorum_2c_M_contig9_17420_1, E_crouaniorum_2c_M_contig25_7697_1, E_crouaniorum_2c_M_contig33_10167_1